Chloroalkane and chloroalkene degradation in Brucella suis biovar 1 (strain 1330)
Subsystem of Path2Models BMID000000140790, a genome-scale metabolic model of Brucella suis biovar 1 (strain 1330). It holds 8 reactions and 13 genes.
The model assigns no subsystems; reactions are grouped by the KEGG pathway of their KEGG reaction, so a group may be only a fragment of its pathway. Arrows are two-way because the pipeline did not curate directions.

1. Chloroacetic acid halidohydrolase (MNXR9912_i), EC 3.8.1.10, 3.8.1.2, 3.8.1.3, 3.8.1.9
   H(+) + glycolate + Cl(-) ⇌ chloroacetate + H2O  (intracellular)
   Genes: BR_RS02275 or BR_RS02605

2. Chloroacetaldehyde:NAD+ oxidoreductase (MNXR16009_i), EC 1.2.1.-, 1.2.1.3
   2 H(+) + NADH(2-) + chloroacetate ⇌ chloroacetaldehyde + H2O + NAD(+)  (intracellular)
   Genes: adh or BR_RS00965 or BR_RS13190 or amaB or BR_RS14800

3. trans-3-Chloro-2-propene-1-ol:NAD+ oxidoreductase (MNXR15972_i), EC 1.1.1.1
   H(+) + NADH(2-) + trans-3-Chloroallyl aldehyde ⇌ 3-chloroprop-2-en-1-ol + NAD(+)  (intracellular)
   Genes: adhP or BR_RS03925 or BR_RS04910 or BR_RS11905 or BR_RS13465

4. cis-3-chloro-2-propene-1-ol:NAD+ oxidoreductase (MNXR15973_i), EC 1.1.1.1
   H(+) + NADH(2-) + cis-3-Chloroallyl aldehyde ⇌ cis-3-chloroprop-2-en-1-ol + NAD(+)  (intracellular)
   Genes: adhP or BR_RS03925 or BR_RS04910 or BR_RS11905 or BR_RS13465

5. toluene dioxygenase (MNXR61047_i), EC 1.14.12.11
   4 H(+) + 3 Cl(-) + glyoxylate + NAD(+) ⇌ H(+) + NADH(2-) + trichloroethene + H2O + dioxygen  (intracellular)
   Genes: BR_RS13445

6. toluene dioxygenase (MNXR61048_i), EC 1.14.12.11
   5 H(+) + 2 formate + 3 Cl(-) + NAD(+) ⇌ H(+) + NADH(2-) + trichloroethene + 2 H2O + dioxygen  (intracellular)
   Genes: BR_RS13445

7. R05237 (MNXR15975_i), EC 1.2.1.3
   H2O + trans-3-Chloroallyl aldehyde ⇌ 2 H(+) + 3-chloroacrylate  (intracellular)
   Genes: adh or BR_RS00965 or BR_RS13190 or amaB or BR_RS14800

8. R05238 (MNXR59811_i), EC 1.2.1.3
   H2O + cis-3-Chloroallyl aldehyde ⇌ 2 H(+) + cis-3-Chloroacrylic acid  (intracellular)
   Genes: adh or BR_RS00965 or BR_RS13190 or amaB or BR_RS14800

Genes: BR_RS02275, BR_RS02605, adhP, BR_RS03925, BR_RS04910, BR_RS11905, BR_RS13465, adh, BR_RS00965, BR_RS13190, amaB, BR_RS14800, BR_RS13445